Secondary metabolism > terpenoids > carotenoid biosynthesis > apocarotenoids
Eucalyptus grandis, MapMan bin assignment (PLAZA 5.0)

Identifier: 9.1.6.3
Parent bin: Secondary metabolism > terpenoids > carotenoid biosynthesis
Child terms with annotated genes: Secondary metabolism > terpenoids > carotenoid biosynthesis > apocarotenoids > class-CCD1 carotenoid cleavage dioxygenase (2); Secondary metabolism > terpenoids > carotenoid biosynthesis > apocarotenoids > zaxinone synthase (ZAS) (5)

Secondary metabolism > terpenoids > carotenoid biosynthesis > apocarotenoids > class-CCD1 carotenoid cleavage dioxygenase (2):
- LOC104454639 (carotenoid 9,10(9',10')-cleavage dioxygenase 1)
- LOC104454652 (carotenoid 9,10(9',10')-cleavage dioxygenase 1)

Secondary metabolism > terpenoids > carotenoid biosynthesis > apocarotenoids > zaxinone synthase (ZAS) (5):
LOC104437774, LOC104437776, Eucgr.C00545, LOC104439922, Eucgr.C02920
